Biotin biosynthesis in Pseudidiomarina sediminum

Class: Cofactor biosynthesis. Proteins placed by automatic annotation (unreviewed entries).

Sub-pathway: 7,8-diaminononanoate from 8-amino-7-oxononanoate (SAM route)
Step 1 of 1: adenosylmethionine--8-amino-7-oxononanoate transaminase (EC 2.6.1.62). Genes: bioA (CWI80_01010, A0A432Z7W5)
  (8S)-8-amino-7-oxononanoate + S-adenosyl-L-methionine = S-adenosyl-4-methylsulfanyl-2-oxobutanoate + (7R,8S)-7,8-diammoniononanoate [RHEA:16861]

Sub-pathway: biotin from 7,8-diaminononanoate
Step 1 of 2: dethiobiotin synthase (EC 6.3.3.3). Genes: bioD (CWI80_00990, A0A432Z7W2)
  (7R,8S)-7,8-diammoniononanoate + CO2 + ATP = (4R,5S)-dethiobiotin + ADP + phosphate + 3 H(+) [RHEA:15805]
Step 2 of 2: biotin synthase (EC 2.8.1.6). Genes: bioB (CWI80_01005, A0A432Z7X1)
  (4R,5S)-dethiobiotin + (sulfur carrier)-SH + 2 reduced [2Fe-2S]-[ferredoxin] + 2 S-adenosyl-L-methionine = (sulfur carrier)-H + biotin + 2 5'-deoxyadenosine + 2 L-methionine + 2 oxidized [2Fe-2S]-[ferredoxin] [RHEA:22060]

Not placed at a step:
Member: pimeloyl-[acyl-carrier protein] methyl ester esterase (EC 3.1.1.85). Genes: bioH (CWI80_05760, A0A432ZA57)
  6-carboxyhexanoyl-[ACP] methyl ester + H2O = 6-carboxyhexanoyl-[ACP] + methanol + H(+) [RHEA:42700]
